Riboflavin/FAD biosynthesis in Candidatus Ishikawaella capsulata Mpkobe

Genome GCF_000828515.1 (Gammaproteobacteria); 6 of 12 orthologous groups present.

- ribA, GTP cyclohydrolase II (COG0807; EC 3.5.4.25): ICMP_RS00430 (WP_041068711.1, 197 aa)
- RibD1, Diaminohydroxyphosphoribosylaminopyrimidine deaminase (COG0117; EC 3.5.4.26): ICMP_RS01185 (WP_041069045.1, 371 aa)
- RibD2, 5-amino-6-(5-phosphoribosylamino)uracil reductase (COG1985; EC 1.1.1.193): ICMP_RS01185 (WP_041069045.1, 371 aa)
- RibB, 3,4-dihydroxy-2-butanone 4-phosphate synthase (COG0108; EC 4.1.99.12): ICMP_RS02810 (WP_041069767.1, 215 aa)
- RibE, 6,7-dimethyl-8-ribityllumazine synthase (COG0054; EC 2.5.1.78): ICMP_RS01190 (WP_041069048.1, 154 aa)
- RibC, Riboflavin synthase (COG0307; EC 2.5.1.9): ICMP_RS02185 (WP_052456831.1, 202 aa)
Not found in this genome: gch3 (COG2429), ArfB (COG1402), RibCA (COG1731), RifK (COG1339), RibF1 (COG0196), RibL (COG0615)
